Lysine degradation in unclassified Oscillospiraceae (metagenomic species pangenome msp_0192)
Subsystem of Gut microbiome atlas model msp_0192, a genome-scale metabolic model of unclassified Oscillospiraceae (metagenomic species pangenome msp_0192). It holds 7 reactions.
The model file names no subsystems; reactions are grouped by the subsystem or pathway that their identifiers have in BiGG, VMH, KEGG or MetaCyc, so a group may be only a fragment of its pathway.

1. L-Lysine 2,3-aminomutase (rxn00321), EC 5.4.3.2
   L-Lysine <-> L-beta-Lysine  (cytosol)

2. (3S)-3,6-Diaminohexanoate 5,6-aminomutase (rxn02344), EC 5.4.3.3
   L-beta-Lysine <-> (3S,5S)-3,5-Diaminocaproate  (cytosol)

3. L-Lysine carboxy-lyase (rxn00322), EC 4.1.1.18
   L-Lysine + H+ -> CO2 + Cadaverine  (cytosol)

4. Butanoyl-CoA:acetoacetate CoA-transferase (rxn00994), EC 2.8.3.9
   Butyryl-CoA + Acetoacetate <-> Butyrate + Acetoacetyl-CoA  (cytosol)

5. L-3-Aminobutyryl-CoA ammonia-lyase (rxn02170), EC 4.3.1.14
   L-3-Aminobutyryl-CoA -> NH3 + Crotonyl-CoA  (cytosol)

6. 4-Trimethylammoniobutanal:NAD+ 1-oxidoreductase (rxn02350), EC 1.2.1.3, 1.2.1.47
   H2O + NAD + 4-Trimethylammoniobutanal -> NADH + 2 H+ + gamma-butyrobetaine  (cytosol)

7. L-erythro-3,5-diaminohexanoate:NAD+ oxidoreductase (deaminating) (rxn02403), EC 1.4.1.11
   NADH + NH3 + H+ + (S)-5-Amino-3-oxohexanoate -> H2O + NAD + (3S,5S)-3,5-Diaminocaproate  (cytosol)